Organism: Solirubrobacter pauli. Proteins placed by automatic annotation (unreviewed entries).

Member: phosphogluconate dehydratase (EC 4.2.1.12). Genes: edd (C8N24_6684, A0A660L187)
  6-phospho-D-gluconate = 2-dehydro-3-deoxy-6-phospho-D-gluconate + H2O [RHEA:17277]

Pathway: Entner-Doudoroff pathway (carbohydrate metabolism) in Solirubrobacter pauli.
